One subsystem of Gut microbiome atlas model msp_0848, a genome-scale metabolic model of unclassified Lachnospiraceae (metagenomic species pangenome msp_0848): 19 reactions.
The model file names no subsystems; reactions are grouped by the subsystem or pathway that their identifiers have in BiGG, VMH, KEGG or MetaCyc, so a group may be only a fragment of its pathway.

1. ATP:oxaloacetate carboxy-lyase (transphosphorylating), EC 4.1.1.49
   ATP + Oxaloacetate + H+ → ADP + CO2 + Phosphoenolpyruvate  (cytosol)

2. ATP:pyruvate O2-phosphotransferase, EC 2.7.1.40
   ADP + Phosphoenolpyruvate → ATP + Pyruvate  (cytosol)

3. (S)-Lactate:NAD+ oxidoreductase, EC 1.1.1.27
   NADH + Pyruvate + H+ → NAD + L-Lactate  (cytosol)

4. pyruvate:ferredoxin 2-oxidoreductase (CoA-acetylating), EC 1.2.7.1
   CoA + Pyruvate + 2 Oxidizedferredoxin → CO2 + Acetyl-CoA + 2 H+ + 2 Reducedferredoxin  (cytosol)

5. acetyl-CoA:enzyme N6-(dihydrolipoyl)lysine S-acetyltransferase, EC 2.3.1.12
   Acetyl-CoA + Dihydrolipoamide ⇌ CoA + S-Acetyldihydrolipoamide  (cytosol)

6. 2-Phospho-D-glycerate hydro-lyase, EC 4.2.1.11
   2-Phospho-D-glycerate ⇌ H2O + Phosphoenolpyruvate  (cytosol)

7. Ethanol:NAD+ oxidoreductase, EC 1.1.1.1, 1.1.1.71
   NAD + Ethanol ⇌ NADH + H+ + Acetaldehyde  (cytosol)

8. Acetaldehyde:NAD+ oxidoreductase, EC 1.2.1.3, 1.2.1.5
   H2O + NAD + Acetaldehyde → NADH + Acetate + 2 H+  (cytosol)

9. Acetate:CoA ligase (AMP-forming), EC 6.2.1.1
   ATP + CoA + Acetate + H+ → PPi + AMP + Acetyl-CoA  (cytosol)

10. alpha-D-Glucose 1-phosphate 1,6-phosphomutase, EC 5.4.2.2, 5.4.2.5
   Glucose-1-phosphate ⇌ D-glucose-6-phosphate  (cytosol)

11. alpha-D-Glucose 6-phosphate ketol-isomerase, EC 5.1.3.15, 5.3.1.9
   D-glucose-6-phosphate ⇌ beta-D-Glucose 6-phosphate  (cytosol)

12. beta-D-Glucose 6-phosphate ketol-isomerase, EC 5.3.1.9
   beta-D-Glucose 6-phosphate ⇌ D-fructose-6-phosphate  (cytosol)

13. D-Glyceraldehyde-3-phosphate ketol-isomerase, EC 5.3.1.1
   Glyceraldehyde3-phosphate ⇌ Glycerone-phosphate  (cytosol)

14. D-Glyceraldehyde-3-phosphate:NAD+ oxidoreductase(phosphorylating), EC 1.2.1.12, 1.2.1.13, 1.2.1.59
   NAD + Phosphate + Glyceraldehyde3-phosphate ⇌ NADH + 1,3-Bisphospho-D-glycerate  (cytosol)

15. ATP:3-phospho-D-glycerate 1-phosphotransferase, EC 2.7.2.3
   ADP + 1,3-Bisphospho-D-glycerate → ATP + H+ + 3-Phosphoglycerate  (cytosol)

16. 2-Phospho-D-glycerate 2,3-phosphomutase, EC 5.4.2.1, 5.4.2.4
   2-Phospho-D-glycerate ⇌ 3-Phosphoglycerate  (cytosol)

17. alpha-D-Glucose 1-epimerase, EC 5.1.3.3
   D-Glucose ⇌ beta-D-Glucose  (cytosol)

18. ATP:D-glucose 6-phosphotransferase, EC 2.7.1.1, 2.7.1.2
   ATP + beta-D-Glucose → ADP + beta-D-Glucose 6-phosphate  (cytosol)

19. Protein-N(pai)-phosphohistidine:sugar N(pai)-phosphotransferase, EC 2.7.1.69
   D-Glucose + H+ + Protein N-pros-phosphohistidine → D-glucose-6-phosphate + Protein histidine  (cytosol)

Subsystem: Glycolysis / Gluconeogenesis